A KEGG organism pathway
Organism: Anolis carolinensis (green anole) (Eukaryotes > Animals > Reptiles > Squamata)
Derived from the reference map by orthology, which does not show that the pathway is active here.

Interactions and regulation (reference wiring, genes placed by orthology):
* ptch1/ptch2 inhibits smo.
* gpr161 activates 3',5'-Cyclic AMP.
* 3',5'-Cyclic AMP activates prkacb/prkaca.
* prkacb/prkaca binds csnk1a1 group (csnk1a1, csnk1g2, csnk1g3, csnk1g1, csnk1d, csnk1e, 103282683 [CSNK1G]) and gsk3b.
* prkacb/prkaca activates gli1/gli2/gli3 by phosphorylation.
* gli1/gli2/gli3 binds sufu and kif7.
* ihh/dhh/shh binds disp1.
* hhatl inhibits hhat.
* iqce binds efcab7.
* kif3a activates gli1/gli2/gli3.
* hhip inhibits ihh/dhh/shh.
* ihh/dhh/shh activates ptch1/ptch2 and gas1 group (gas1, lrp2, boc, cdon).
* ptch1/ptch2 binds gas1 group.
* megf8/103282043 [MEGF8] inhibits smo.
* mgrn1 inhibits smo.
* mosmo inhibits smo.
* grk2/grk3 binds csnk1a1 group.
* grk2/grk3 activates smo.
* smo inhibits prkacb/prkaca.
* csnk1a1 group activates smo by phosphorylation.
* gli1/gli2/gli3 represses expression of gli1/gli2/gli3, ptch1/ptch2, hhip, ccnd1 and bcl2.
* cul1 binds btrc/fbxw11.
* The complex of cul1 + btrc/fbxw11 ubiquitinates gli1/gli2/gli3.
* smurf2/smurf1 ubiquitinates ptch1/ptch2.
* The complex of cul3 + spop/spopl ubiquitinates sufu.
* cul3 binds spop/spopl.
* The complex of spop/spopl + cul3 ubiquitinates gli1/gli2/gli3.
* gli1/gli2/gli3 induces expression of gli1/gli2/gli3, ptch1/ptch2, hhip, ccnd1 and bcl2.

Genes:
* grk2 (100555775): G protein-coupled receptor kinase 2 [K00910; EC 2.7.11.15]
* grk3 (103282961): beta-adrenergic receptor kinase 2 [K00910; EC 2.7.11.15]
* bcl2 (100564886): apoptosis regulator Bcl-2 [K02161]
* gsk3b (100564023): glycogen synthase kinase 3 beta [K03083; EC 2.7.11.26]
* cul1 (100563024): cullin 1 [K03347]
* btrc (100555677): F-box and WD-40 domain protein 1/11 [K03362]
* fbxw11 (100566594): F-box and WD-40 domain protein 1/11 [K03362]
* cul3 (100559387): cullin 3 [K03869]
* prkacb (100559138): protein kinase cAMP-activated catalytic subunit beta [K04345; EC 2.7.11.11]
* prkaca (103279522): cAMP-dependent protein kinase catalytic subunit alpha [K04345; EC 2.7.11.11]
* ccnd1 (100563772): cyclin D1 [K04503]
* smurf2 (100552537): SMAD specific E3 ubiquitin protein ligase 2 [K04678; EC 2.3.2.26]
* smurf1 (100556808): SMAD specific E3 ubiquitin protein ligase 1 [K04678; EC 2.3.2.26]
* ptch1 (100561354): patched 1 [K06225]
* smo (100553408): smoothened [K06226]
* sufu (100552650): suppressor of fused [K06229]
* gli3 (100555863): GLI family zinc finger 3 [K06230]
* hhip (100557894): hedgehog interacting protein [K06231]
* gas1 (100557080): growth arrest-specific 1 [K06232]
* lrp2 (100558696): LDL receptor related protein 2 [K06233]
* gpr161 (100567544): G protein-coupled receptor 161 [K08439]
* gpr161 (103278406): G protein-coupled receptor 161 [K08439]
* csnk1a1 (100556569): casein kinase 1 alpha 1 [K08957; EC 2.7.11.1]
* csnk1g2 (100559765): casein kinase I [K08958; EC 2.7.11.1]
* csnk1g3 (100560072): casein kinase 1 gamma 3 [K08958; EC 2.7.11.1]
* csnk1g1 (100561274): casein kinase 1 gamma 1 [K08958; EC 2.7.11.1]
* 103282683: casein kinase I [K08958; EC 2.7.11.1]
* csnk1d (100562607): casein kinase 1 delta [K08959; EC 2.7.11.1]
* csnk1e (100557587): casein kinase 1 epsilon [K08960; EC 2.7.11.1]
* kif3a (100553232): kinesin family member 3A [K10394]
* spop (100564527): speckle-type POZ protein [K10523]
* spopl (100567891): speckle-type POZ protein [K10523]
* mgrn1 (100559814): E3 ubiquitin-protein ligase MGRN1 [K10604; EC 2.3.2.27]
* ptch2 (100553438): patched 2 [K11101]
* shh (100557233): sonic hedgehog [K11988]
* ihh (100567635): indian hedgehog [K11989]
* dhh (100553784): desert hedgehog [K11990]
* gli1 (100568057): GLI family zinc finger 1 [K16797]
* gli2 (100560696): GLI family zinc finger 2 [K16798]
* kif7 (100554127): kinesin family member 7 [K18806]
* boc (100567194): brother of CDO [K20020]
* cdon (100566387): cell adhesion molecule-related/down-regulated by oncogenes [K20033]
* mosmo (100551638): modulator of smoothened protein [K23663]
* megf8 (100554918): multiple epidermal growth factor-like domains protein 8 [K23664]
* 103282043: multiple epidermal growth factor-like domains protein 8 [K23664]
* efcab7 (103278662): EF-hand calcium-binding domain-containing protein 7 [K23852]
* iqce (100565398): IQ domain-contaning protein E [K24677]
* hhat (100554928): protein-cysteine N-palmitoyltransferase HHAT [K24678; EC 2.3.1.-]
* hhatl (100564922): protein-cysteine N-palmitoyltransferase HHAT-like protein [K24679]
* disp1 (100553554): dispatched RND transporter family member 1 [K24680]
* scube2 (100560365): signal peptide, CUB and EGF-like domain-containing protein 2 [K24706]

This pathway is Hedgehog signaling pathway - Anolis carolinensis (green anole).
KEGG pathway acs04340
Class: Environmental Information Processing > Signal transduction
